Ubiquinone biosynthesis in Glaucidium brasilianum

Class: Cofactor biosynthesis. Proteins placed by automatic annotation (unreviewed entries).

Member: 4-hydroxybenzoate polyprenyltransferase (EC 2.5.1.39). Genes: Ubiad1 (GLABRA_R10344, A0A7L0RAR0)
  all-trans-decaprenyl diphosphate + 4-hydroxybenzoate = 4-hydroxy-3-(all-trans-decaprenyl)benzoate + diphosphate [RHEA:44564]
  menadiol + (2E,6E,10E)-geranylgeranyl diphosphate = menaquinol-4 + diphosphate [RHEA:74083]
Other members. Genes: Coq8a (GLABRA_R06238, A0A7L0RMQ6), Coq9 (GLABRA_R12364, A0A7L0S634)
